7-cyano-7-deazaguanine biosynthesis in Tenacibaculum pelagium

Class: Purine metabolism. Proteins placed by automatic annotation (unreviewed entries).

Member: 6-carboxytetrahydropterin synthase (EC 4.1.2.50). Genes: H3Z83_09710 (A0A839AQY8), H3Z83_10505 (A0A839ARI1)
  7,8-dihydroneopterin 3'-triphosphate + H2O = 6-carboxy-5,6,7,8-tetrahydropterin + triphosphate + acetaldehyde + 2 H(+) [RHEA:27966]
Member: 7-carboxy-7-deazaguanine synthase (EC 4.3.99.3). Genes: queE (H3Z83_02405, A0A839ANS5)
  6-carboxy-5,6,7,8-tetrahydropterin + H(+) = 7-carboxy-7-carbaguanine + NH4(+) [RHEA:27974]
